Organism: Lachnoanaerobaculum saburreum F0468. Proteins placed by automatic annotation (unreviewed entries).

Sub-pathway: sirohydrochlorin from precorrin-2
Step 1 of 1: precorrin-2 dehydrogenase (EC 1.3.1.76). Genes: HMPREF9970_2088 (I0R876)
  precorrin-2 + NAD(+) = sirohydrochlorin + NADH + 2 H(+) [RHEA:15613]

Pathway: siroheme biosynthesis (porphyrin-containing compound metabolism) in Lachnoanaerobaculum saburreum F0468.
